Glycolysis in Burhinus bistriatus

Class: Carbohydrate degradation. Proteins placed by automatic annotation (unreviewed entries).

Sub-pathway: D-glyceraldehyde 3-phosphate and glycerone phosphate from D-glucose
Step 1 of 4: hexokinase (EC 2.7.1.1); glucokinase (EC 2.7.1.2). Genes: Hk1_1 (BURBIS_R11990, A0A7K4STU2), Hk1_0 (BURBIS_R11987, A0A7K4STV0), Hk2 (BURBIS_R06458, A0A7K4T5P2)
  D-glucose + ATP = D-glucose 6-phosphate + ADP + H(+) [RHEA:17825]
  a D-hexose + ATP = a D-hexose 6-phosphate + ADP + H(+) [RHEA:22740]
  D-fructose + ATP = D-fructose 6-phosphate + ADP + H(+) [RHEA:16125]
Step 1 of 4: hexokinase (EC 2.7.1.1); glucokinase (EC 2.7.1.2); mannokinase (EC 2.7.1.7). Genes: Gck (BURBIS_R10025, A0A7K4SQ24), Hk3 (BURBIS_R06048, A0A7K4SQ72)
  D-glucose + ATP = D-glucose 6-phosphate + ADP + H(+) [RHEA:17825]
  a D-hexose + ATP = a D-hexose 6-phosphate + ADP + H(+) [RHEA:22740]
  D-fructose + ATP = D-fructose 6-phosphate + ADP + H(+) [RHEA:16125]
  D-mannose + ATP = D-mannose 6-phosphate + ADP + H(+) [RHEA:11028]
Step 2 of 4: glucose-6-phosphate isomerase (EC 5.3.1.9). Genes: Gpi (BURBIS_R12171, A0A7K4T4R5)
  alpha-D-glucose 6-phosphate = beta-D-fructose 6-phosphate [RHEA:11816]
Step 3 of 4: 6-phosphofructokinase (EC 2.7.1.11). Genes: Pfkm_0 (BURBIS_R14282, A0A7K4SZ58), Pfkp (BURBIS_R11260, A0A7K4SZG2), Pfkm_1 (BURBIS_R14283, A0A7K4T1Q3)
  beta-D-fructose 6-phosphate + ATP = beta-D-fructose 1,6-bisphosphate + ADP + H(+) [RHEA:16109]
Step 4 of 4: fructose-bisphosphate aldolase (EC 4.1.2.13). Genes: Aldob (BURBIS_R11080, A0A7K4SU67), Aldoa (BURBIS_R08668, A0A7K4SUF4), Aldoc (BURBIS_R06182, A0A7K4TCN2)
  beta-D-fructose 1,6-bisphosphate = D-glyceraldehyde 3-phosphate + dihydroxyacetone phosphate [RHEA:14729]

Sub-pathway: D-glyceraldehyde 3-phosphate from glycerone phosphate
Step 1 of 1: triose-phosphate isomerase (EC 5.3.1.1); methylglyoxal synthase (EC 4.2.3.3). Genes: Tpi1 (BURBIS_R03121, A0A7K4TDF6)
  D-glyceraldehyde 3-phosphate = dihydroxyacetone phosphate [RHEA:18585]
  dihydroxyacetone phosphate = methylglyoxal + phosphate [RHEA:17937]

Sub-pathway: pyruvate from D-glyceraldehyde 3-phosphate
Step 1 of 5: glyceraldehyde-3-phosphate dehydrogenase (phosphorylating) (EC 1.2.1.12); glyceraldehyde-3-phosphate dehydrogenase (NAD(P)(+)) (phosphorylating) (EC 1.2.1.59). Genes: Gapdh (BURBIS_R05184, A0A7K4SSF1)
  D-glyceraldehyde 3-phosphate + phosphate + NAD(+) = (2R)-3-phospho-glyceroyl phosphate + NADH + H(+) [RHEA:10300]
  S-nitroso-L-cysteinyl-[GAPDH] + L-cysteinyl-[protein] = L-cysteinyl-[GAPDH] + S-nitroso-L-cysteinyl-[protein] [RHEA:66684]
Step 2 of 5: phosphoglycerate kinase (EC 2.7.2.3). Genes: Pgk (BURBIS_R06383, A0A7K4TIK4)
  (2R)-3-phosphoglycerate + ATP = (2R)-3-phospho-glyceroyl phosphate + ADP [RHEA:14801]
Step 4 of 5: phosphopyruvate hydratase (EC 4.2.1.11). Genes: Eno1 (BURBIS_R13699, A0A7K4ST54), Eno4 (BURBIS_R09699, A0A7K4TJ74)
  (2R)-2-phosphoglycerate = phosphoenolpyruvate + H2O [RHEA:10164]
Step 5 of 5: pyruvate kinase (EC 2.7.1.40). Genes: Pkm (BURBIS_R11091, A0A7K4TEL3)
  pyruvate + ATP = phosphoenolpyruvate + ADP + H(+) [RHEA:18157]

Not placed at a step:
Other members. Genes: Eno2 (BURBIS_R03122, A0A7K4TB34)
